Organism: Brassica rapa ssp. Pekinensis
Source: ChinesecabbageCyc enzyme list, placed on PMN pathways by enzyme name (computationally predicted pathway/genome database)

Steps:
1. a palmitoleoyl-[acp] + a malonyl-[acp] + H+ => an (11Z)-3-oxooctadec-11-enoyl-[acp] + CO2 + a soluble [acyl-carrier protein] (EC 2.3.1.179)
   enzyme: 3-oxo-cis-vaccenoyl-[acp] synthase, encoded by BRAA03G020420.3.5C, BRAA06G015100.3.5C, BRAA01G032080.3.5C, BRAA07G029030.3.5C, BRAA07G039740.3.5C, BRAA08G003710.3.5C, BRAA02G023340.3.5C
2. an (11Z)-3-oxooctadec-11-enoyl-[acp] + NADPH + H+ => a (3R,11Z)-3-hydroxyoctadec-11-enoyl-[acp] + NADP+ (EC 1.1.1.100)
   no enzyme is linked to this step in the database
3. a (3R,11Z)-3-hydroxyoctadec-11-enoyl-[acp] => a (2E,11Z)-octadeca-2,11-dienoyl-[acp] + H2O (EC 4.2.1.59)
   no enzyme is linked to this step in the database
4. a (2E,11Z)-octadeca-2,11-dienoyl-[acp] + NADH + H+ => a cis-vaccenoyl-[acp] + NAD+ (EC 1.3.1.9)
   no enzyme is linked to this step in the database
5. a cis-vaccenoyl-[acp] + H2O => cis-vaccenate + a soluble [acyl-carrier protein] + H+ (EC 3.1.2.14; location: periplasm (sensu Gram-negative Bacteria), cytosol)
   no enzyme is linked to this step in the database

Genes (7): BRAA03G020420.3.5C, BRAA06G015100.3.5C, BRAA01G032080.3.5C, BRAA07G029030.3.5C, BRAA07G039740.3.5C, BRAA08G003710.3.5C, BRAA02G023340.3.5C

The pathway described above is: cis-vaccenate biosynthesis

Identifier: PWY-5973
Synonyms: cis vaccenic acid acid biosynthesis
Pathway class: Unsaturated Fatty Acid Biosynthesis
Linked pathways: a palmitoleoyl-[acp] -> palmitoleate biosynthesis I (from (5Z)-dodec-5-enoate); a cis-vaccenoyl-[acp] -> CDP-diacylglycerol biosynthesis II
Evidence in the reference record: experimental

Summary (from the reference record of this pathway):
The only unsaturated fatty acids found in Escherichia coli, palmitoleate and cis-vaccenate, comprise about one-half the fatty acid content of the organism. The proportion of unsaturated fatty acids is known to increase in Escherichia coli with lower growth temperature, a phenomenon found in most organisms that provides a mechanism for adjusting the lipid phase transition of the membrane phospholipids to differing temperatures. β-ketoacyl-ACP synthase II is the only enzyme that can catalyze the conversion of palmitoleate to cis-vaccenate, and is believed to play a major role in the thermal regulation of fatty acid composition of the membrane phospholipids of Escherichia coli [PMID 6988423]. β-ketoacyl-ACP synthase II is one of three β-ketoacyl-ACP synthases (KAS) in Escherichia coli: β-ketoacyl-ACP synthase I, β-ketoacyl-ACP synthase II and β-ketoacyl-ACP synthase III, encoded by fabB, fabF and fabH, respectively. It has been shown that β-ketoacyl-ACP synthase II is more active at low temperatures (relative to the overall rate of fatty acid synthesis) than at high temperatures [PMID 7002930]. This relative increase results in the production of cis-vaccenate rather than palmitoleate. Furthermore, because the former (but not the later) can be incorporated into both positions of sn-glycerol 3-phosphate, the synthesis of diunsaturated phospholipids occurs and the thermotrophic phase transition of the membrane phospholipids is lowered [PMID 6988423]. Some plant species such as Asclepias syriaca and Dolichandra unguis-cati (Doxantha unguis-cati L.) produce relatively high levels of palmitoleate and cis-vaccenate in their seed oils. The plastidal synthesis of cis-vaccenate from palmitoleate via KASII is thought to be similar to that of the Escherichia coli pathway (in [PMID 20943853]). KAS II enzymes (EC 2.3.1.179) have been characterized in Brassica napus [PMID 11442062] and Spinacia oleracea [PMID 6756317], and a NADH-dependent enoyl-ACP reductase (EC 1.3.1.9) has been characterized in these and several other plant species [PMID 6756317, 1912503, 7075600, 7125663].
